alpha-linolenic acid (ALA) metabolism

Organism: Mus musculus
Source: Reactome R-MMU-2046106; GO: alpha-linolenic acid metabolic process (GO:0036109)

Inferred computationally, by protein orthology, from the curated human pathway; names of forms and residue numbers follow that pathway's proteins.

References, PMID: 8443237, 16828546

Parent pathway: alpha-linolenic (omega3) and linoleic (omega6) acid metabolism

Steps in order:

Step 1. Translocation of tetracosahexaenoyl-CoA to peroxisomes
Inputs: ATP(4-) [endoplasmic reticulum membrane] + THA-CoA [endoplasmic reticulum lumen]
Outputs: ADP(3-) [endoplasmic reticulum membrane] + PI [endoplasmic reticulum membrane] + THA-CoA [peroxisomal matrix]
Enzyme or catalyst: ABCD1 [peroxisomal membrane], long-chain fatty acid transmembrane transporter activity (EC 7.6.2.4)
Where:
  THA-CoA = (6Z,9Z,12Z,15Z,18Z,21Z)-tetracosahexaenoyl-CoA
  PI = 1-phosphatidyl-1D-myo-inositol(1-)
References, PMID: 11500517, 12897190, 8656081, 12324224, 8663162
Leads to: step 2

Step 2. Oxidation of tetracosapentaenoyl-CoA to delta2-tetracosaheptaenoyl-CoA
Inputs: O2 + THA-CoA
Outputs: delta2-THA-CoA + H2O2
Takes place in: peroxisomal matrix
Enzyme or catalyst: ACOX1 dimer, acyl-CoA oxidase activity (EC 1.3.3.6)
Where:
  delta2-THA-CoA = (2E,6Z,9Z,12Z,15Z,18Z,21Z)-tetracosaheptaenoyl-CoA
  ACOX1 dimer = complex of 2 ACOX1:FAD complex
  ACOX1:FAD complex = complex of ACOX1-2 (Acox1), FAD(3-)
References, PMID: 11500517, 11734571, 8656081
Leads to: step 3

Step 3. Hydration of delta2-tetracosaheptaenoyl-CoA to 3-hydroxy tetracosahexaenoyl-CoA
Inputs: delta2-THA-CoA + H2O
Outputs: 1-3-hydroxy-THA-CoA
Takes place in: peroxisomal matrix
Enzyme or catalyst: HSD17B4 dimer, 3-hydroxyacyl-CoA dehydratase activity (EC 4.2.1.150, 4.2.1.74)
Where:
  1-3-hydroxy-THA-CoA = (6Z,9Z,12Z,15Z,18Z,21Z)-3-hydroxytetracosahexaenoyl-CoA
  HSD17B4 dimer = complex of 2 HSD17B4(1-736) (Hsd17b4)
References, PMID: 9089413, 11500517, 11734571, 8656081
Leads to: step 4

Step 4. Dehydrogenation of 3-hydroxy tetracosahexaenoyl-CoA
Inputs: 1-3-hydroxy-THA-CoA
Outputs: 1-3-oxo-THA-CoA
Takes place in: peroxisomal matrix
Enzyme or catalyst: HSD17B4 dimer, 3-hydroxyacyl-CoA dehydratase activity (EC 4.2.1.150, 4.2.1.74)
Where:
  1-3-oxo-THA-CoA = (6Z,9Z,12Z,15Z,18Z,21Z)-3-oxotetracosahexaenoyl-CoA
References, PMID: 9089413, 11734571, 8656081
Leads to: step 5, step 6

Step 5. Formation of DHA-CoA catalysed by sterol carrier protein X (SCPx)
Inputs: 1-3-oxo-THA-CoA + CoA-SH
Outputs: propionyl CoA + DHA-CoA
Takes place in: peroxisomal matrix
Enzyme or catalyst: Scp2(1-547), propionyl-CoA C2-trimethyltridecanoyltransferase activity (EC 2.3.1.176)
Where:
  CoA-SH = coenzyme A(4-)
  DHA-CoA = (4Z,7Z,10Z,13Z,16Z,19Z)-docosahexaenoyl-CoA
References, PMID: 11734571, 8656081
Leads to: step 7

Step 6. Formation of DHA-CoA catalysed by 3-ketoacyl-CoA thiolase
Inputs: 1-3-oxo-THA-CoA + CoA-SH
Outputs: DHA-CoA + Ac-CoA
Takes place in: peroxisomal matrix
Enzyme or catalyst: ACAA1 (Acaa1b), acetate CoA-transferase activity (EC 2.8.3.8)
Where:
  Ac-CoA = acetyl-CoA(4-)
References, PMID: 11734571, 8656081
Leads to: step 7

Step 7. Conversion of DHA-CoA to docosahexaenoic acid (DHA)
Inputs: DHA-CoA + H2O
Outputs: CoA-SH + Docosahexaenoic acid (DHA)
Takes place in: peroxisomal matrix
Enzyme or catalyst: ACOT8, acetyl-CoA hydrolase activity (EC 3.1.2.1)
Where:
  Docosahexaenoic acid (DHA) = (4Z,7Z,10Z,13Z,16Z,19Z)-docosahexaenoate
References, PMID: 18538142, 12897190

Step 8. Activation of alpha-linolenic acid to alpha-linolenoyl-CoA
Inputs: CoA-SH [endoplasmic reticulum lumen] + ATP(4-) [endoplasmic reticulum membrane] + ALA [endoplasmic reticulum lumen]
Outputs: ALA-CoA [endoplasmic reticulum lumen] + PPi [endoplasmic reticulum membrane] + AMP [endoplasmic reticulum membrane]
Enzyme or catalyst: ACSL1 [endoplasmic reticulum membrane], long-chain fatty acid-CoA ligase activity (EC 6.2.1.3)
Where:
  ALA = alpha-linolenic acid
  ALA-CoA = alpha-linolenoyl-CoA
  ACSL1 (as a complex) = complex of ACSL1, Mg2+
References, PMID: 7061494
Leads to: step 9

Step 9. Desaturation of alpha-linoleoyl-CoA to Stearidonoyl-CoA
Inputs: ALA-CoA + O2 + 2 NADH
Outputs: SDA-CoA + 2 NAD + 2 H2O
Takes place in: endoplasmic reticulum lumen
Enzyme or catalyst: FADS2 [endoplasmic reticulum membrane], acyl-CoA 6-desaturase activity (EC 1.14.19.3)
Where:
  SDA-CoA = (6Z,9Z,12Z,15Z)-octadecatetraenoyl-CoA
References, PMID: 12713571, 19056654, 8386433, 12562861, 11988075, 1346092
Leads to: step 10

Step 10. Elongation of stearidonoyl-CoA to eicosatetraenoyl-CoA
Inputs: SDA-CoA + Malonyl-CoA + 2 NADPH
Outputs: CoA-SH + CO2 + ETA-CoA + 2 NADP+ + H2O
Takes place in: endoplasmic reticulum lumen
Enzyme or catalyst: ELOVL1,2,3,5 [endoplasmic reticulum membrane], fatty acid elongase activity (EC 2.3.1.199)
Where:
  ETA-CoA = (8Z,11Z,14Z,17Z)-icosatetraenoyl-CoA
  ELOVL1,2,3,5 = any of ELOVL1, ELOVL2, ELOVL3, Elovl5
References, PMID: 12716664, 10899997, 14636670
Leads to: step 11

Step 11. Desaturation of eicosatetraenoyl-CoA to eicosapentaenoyl-CoA
Inputs: ETA-CoA + O2 + 2 NADH
Outputs: 2 NAD + EPA-CoA + 2 H2O
Takes place in: endoplasmic reticulum lumen
Enzyme or catalyst: FADS1 [endoplasmic reticulum membrane], omega-6 fatty acid desaturase activity
Where:
  EPA-CoA = (5Z,8Z,11Z,14Z,17Z)-icosapentaenoyl-CoA
References, PMID: 10601301, 8096621, 19422375
Leads to: step 12

Step 12. Elongation of eicosapentaenoyl-CoA to docosapentaenoyl-CoA
Inputs: Malonyl-CoA + 2 NADPH + EPA-CoA
Outputs: CoA-SH + DPA-CoA + CO2 + 2 NADP+ + H2O
Takes place in: endoplasmic reticulum lumen
Enzyme or catalyst: ELOVL5/ELOVL2 [endoplasmic reticulum membrane], fatty acid elongase activity (EC 2.3.1.199)
Where:
  DPA-CoA = (7Z,10Z,13Z,16Z,19Z)-docosapentaenoyl-CoA
  ELOVL5/ELOVL2 = any of ELOVL2, Elovl5
References, PMID: 12323085, 20655949, 8832760, 14636670, 12323090
Leads to: step 13

Step 13. Elongation of docosapentaenoyl-CoA to tetracosapentaenoyl-CoA
Inputs: DPA-CoA + Malonyl-CoA + 2 NADPH
Outputs: CoA-SH + CO2 + 9Z,12Z,15Z,18Z,21Z-tetracosapentaenoyl-CoA (TPA-CoA) + 2 NADP+ + H2O
Takes place in: endoplasmic reticulum lumen
Enzyme or catalyst: ELOVL2 [endoplasmic reticulum membrane], fatty acid elongase activity (EC 2.3.1.199)
Where:
  9Z,12Z,15Z,18Z,21Z-tetracosapentaenoyl-CoA (TPA-CoA) = (9Z,12Z,15Z,18Z,21Z)-tetracosapentaenoyl-CoA
References, PMID: 1834642, 14636670

Members (13): Abcd1, Acaa1b, Acot8, Acox1, Acsl1, Elovl1, Elovl2, Elovl3, Elovl5, Fads1, Fads2, Hsd17b4, Scp2